# Cellular respiration > oxidative phosphorylation > cytochrome c

Organism: Setaria viridis
Source: MapMan bin assignment (PLAZA 5.0)

Cellular respiration > oxidative phosphorylation > cytochrome c > cytochrome c protein (3):
- LOC117847856 (cytochrome c)
- LOC117851030 (cytochrome c)
- LOC117857115 (cytochrome c)

Cellular respiration > oxidative phosphorylation > cytochrome c > CCM cytochrome c maturation system (system I) (9):
- LOC117858933 (cytochrome c-type biogenesis CcmH-like mitochondrial protein)
- LOC117848615 (cytochrome c biogenesis CcmF N-terminal-like mitochondrial protein 2)
- Sevir.1G145613
- Sevir.5G165200
- LOC117833267 (cytochrome c-type biogenesis CcmH-like mitochondrial protein)
- LOC117865582 (ABC transporter I family member 1)
- LOC117856920 (ABC transporter I family member 1)
- LOC117839360 (cytochrome c-type biogenesis protein CcmE homolog, mitochondrial)
- Sevir.1G145584

Identifier: 2.4.4
Parent bin: Cellular respiration > oxidative phosphorylation
Child terms with annotated genes: Cellular respiration > oxidative phosphorylation > cytochrome c > cytochrome c protein (3); Cellular respiration > oxidative phosphorylation > cytochrome c > CCM cytochrome c maturation system (system I) (9)
